A KEGG organism pathway
Organism: Bradyrhizobium arachidis (Prokaryotes > Bacteria > Alphaproteobacteria > Bradyrhizobium)
Derived from the reference map by orthology, which does not show that the pathway is active here.

Reaction sequence 1
Step 1: L-Glutamate => L-Glutamyl 5-phosphate. ATP + L-Glutamate <=> ADP + L-Glutamyl 5-phosphate (R00239, EC 2.7.2.11). Catalysed by glutamate 5-kinase: WN72_02155.
Step 2: L-Glutamyl 5-phosphate => L-Glutamate 5-semialdehyde. L-Glutamate 5-semialdehyde + Orthophosphate + NADP+ <=> L-Glutamyl 5-phosphate + NADPH + H+ (R03313, EC 1.2.1.41). Catalysed by glutamate-5-semialdehyde dehydrogenase: WN72_02150.
Step 3: L-Glutamate 5-semialdehyde <=> (S)-1-Pyrroline-5-carboxylate. L-Glutamate 5-semialdehyde <=> (S)-1-Pyrroline-5-carboxylate + H2O (R03314). Non-enzymatic.
Step 4: (S)-1-Pyrroline-5-carboxylate <=> L-Proline. L-Proline + NADP+ <=> (S)-1-Pyrroline-5-carboxylate + NADPH + H+ (R01251, EC 1.5.1.2). Catalysed by pyrroline-5-carboxylate reductase: WN72_42420.

Reaction sequence 2
Step 1: L-Arginine => L-Ornithine. L-Arginine + H2O <=> L-Ornithine + Urea (R00551, EC 3.5.3.1). Catalysed by arginase: rocF (WN72_34160).
Step 2: L-Ornithine => Putrescine. L-Ornithine <=> Putrescine + CO2 (R00670, EC 4.1.1.17). Catalysed by ornithine decarboxylase: WN72_17460, WN72_43585.

Reaction sequence 3
Step 1: L-Proline => (S)-1-Pyrroline-5-carboxylate. L-Proline + Quinone <=> (S)-1-Pyrroline-5-carboxylate + Hydroquinone (R01253, EC 1.5.5.2). Catalysed by RHH-type transcriptional regulator, proline utilization regulon repressor / proline dehydrogenase / delta 1-pyrroline-5-carboxylate dehydrogenase: WN72_41480.
Step 2: (S)-1-Pyrroline-5-carboxylate <=> L-Glutamate 5-semialdehyde. L-Glutamate 5-semialdehyde <=> (S)-1-Pyrroline-5-carboxylate + H2O (R03314). Non-enzymatic.
Step 3: L-Glutamate 5-semialdehyde => L-Glutamate. L-Glutamate 5-semialdehyde + NADP+ + H2O <=> L-Glutamate + NADPH + H+ (R13148, EC 1.2.1.88). Catalysed by RHH-type transcriptional regulator, proline utilization regulon repressor / proline dehydrogenase / delta 1-pyrroline-5-carboxylate dehydrogenase: WN72_41480.

Reaction sequence 4
Step 1: L-Ornithine <=> L-Glutamate 5-semialdehyde. L-Ornithine + 2-Oxoglutarate <=> L-Glutamate 5-semialdehyde + L-Glutamate (R00667, EC 2.6.1.13). Catalysed by ornithine--oxo-acid transaminase: WN72_15670, WN72_16515.
Step 2: L-Glutamate 5-semialdehyde <=> (S)-1-Pyrroline-5-carboxylate. L-Glutamate 5-semialdehyde <=> (S)-1-Pyrroline-5-carboxylate + H2O (R03314). Non-enzymatic.
Step 3: (S)-1-Pyrroline-5-carboxylate <=> L-Proline. L-Proline + NAD+ <=> (S)-1-Pyrroline-5-carboxylate + NADH + H+ (R01248, EC 1.5.1.2). Catalysed by pyrroline-5-carboxylate reductase: WN72_42420. Alternatively: Reaction R01251 (WN72_42420), as in step 4 of reaction sequence 1.
Step 4: L-Proline => (S)-1-Pyrroline-5-carboxylate. Reaction R01253 (WN72_41480), as in step 1 of reaction sequence 3.

Reaction sequence 5 (genes listed for only part of it)
Step 1: L-Arginine => Agmatine. Reaction R00566. No gene is listed for this step.
Step 2: Agmatine => Putrescine. Agmatine + H2O <=> Putrescine + Urea (R01157, EC 3.5.3.11). Catalysed by agmatinase: WN72_36215.
Step 3: New starting compound: S-Adenosyl-L-methionine => S-Adenosylmethioninamine. S-Adenosyl-L-methionine + H+ <=> S-Adenosylmethioninamine + CO2 (R00178, EC 4.1.1.50). Catalysed by S-adenosylmethionine decarboxylase: speD (WN72_11340).
Step 4: S-Adenosylmethioninamine + Putrescine => Spermidine. S-Adenosylmethioninamine + Putrescine <=> 5'-Methylthioadenosine + Spermidine (R01920, EC 2.5.1.16). Catalysed by spermidine synthase: WN72_35095.

Reaction sequence 6 (genes listed for only part of it)
Step 1: Putrescine => N-Acetylputrescine. Reaction R01156. No gene is listed for this step.
Step 2: N-Acetylputrescine => N4-Acetylaminobutanal. N-Acetylputrescine + H2O + Oxygen <=> N4-Acetylaminobutanal + Ammonia + Hydrogen peroxide (R04025, EC 1.4.3.4). Catalysed by monoamine oxidase: WN72_01570, WN72_43225.
Step 3: N4-Acetylaminobutanal => 4-Acetamidobutanoate. N4-Acetylaminobutanal + NAD+ + H2O <=> 4-Acetamidobutanoate + NADH + H+ (R05050, EC 1.2.1.3). Catalysed by aldehyde dehydrogenase (NAD+): WN72_15485, WN72_20265, WN72_43215.
Step 4: 4-Acetamidobutanoate => 4-Aminobutanoate. Reaction R01987. No gene is listed for this step.

Further reactions
* gamma-L-Glutamylputrescine => gamma-Glutamyl-gamma-aminobutyraldehyde. gamma-L-Glutamylputrescine + H2O + Oxygen <=> gamma-Glutamyl-gamma-aminobutyraldehyde + Ammonia + Hydrogen peroxide (R07415, EC 1.4.3.-). Catalysed by gamma-glutamylputrescine oxidase: WN72_39145.
* L-Arginine <=> Guanidinoacetate. L-Arginine + Glycine <=> L-Ornithine + Guanidinoacetate (R00565, EC 2.1.4.1). Catalysed by glycine amidinotransferase: WN72_28550.
* 4-Guanidinobutanamide => 4-Guanidinobutanoate. 4-Guanidinobutanamide + H2O <=> 4-Guanidinobutanoate + Ammonia (R03180, EC 3.5.1.4). Catalysed by amidase: WN72_03015, WN72_15980, WN72_19250, WN72_19370, WN72_20850, WN72_27035, WN72_38540, WN72_41595, WN72_44885, WN72_45670.
* 4-Aminobutanoate => 4-Guanidinobutanoate. L-Arginine + 4-Aminobutanoate <=> L-Ornithine + 4-Guanidinobutanoate (R01989, EC 2.1.4.1). Catalysed by glycine amidinotransferase: WN72_28550.
* Octopine => L-Arginine. Octopine + H2O + Acceptor <=> L-Arginine + Pyruvate + Reduced acceptor (R12707). Catalysed by octopine oxidase subunit A: WN72_06890; octopine oxidase subunit B: WN72_06880.
* 4-Aminobutyraldehyde => 4-Aminobutanoate. 4-Aminobutyraldehyde + NADP+ + H2O <=> 4-Aminobutanoate + NADPH + H+ (R01986, EC 1.2.1.3). Catalysed by aldehyde dehydrogenase (NAD+): WN72_15485, WN72_20265, WN72_43215.
* 4-Aminobutyraldehyde => 4-Aminobutanoate. 4-Aminobutyraldehyde + NAD+ + H2O <=> 4-Aminobutanoate + NADH + H+ (R02549, EC 1.2.1.3). Catalysed by aldehyde dehydrogenase (NAD+): WN72_15485, WN72_20265, WN72_43215.
* Creatinine <=> Creatine. Creatinine + H2O <=> Creatine (R01884, EC 3.5.2.10). Catalysed by creatinine amidohydrolase: WN72_44395, WN72_45835.
* Creatinine => N-Methylhydantoin. Creatinine + H2O <=> N-Methylhydantoin + Ammonia (R02922, EC 3.5.4.21). Catalysed by cytosine/creatinine deaminase: WN72_20680; cytosine/creatinine deaminase: WN72_26880.
* N-Methylhydantoin <=> N-Carbamoylsarcosine. ATP + N-Methylhydantoin + 2 H2O <=> ADP + Orthophosphate + N-Carbamoylsarcosine (R03187, EC 3.5.2.14). Catalysed by N-methylhydantoinase A: WN72_06930, WN72_19960; N-methylhydantoinase B: WN72_06935, WN72_19965.
* L-Glutamate 5-semialdehyde => L-Glutamate. L-Glutamate 5-semialdehyde + NAD+ + H2O <=> L-Glutamate + NADH + H+ (R00245, EC 1.2.1.88). Catalysed by RHH-type transcriptional regulator, proline utilization regulon repressor / proline dehydrogenase / delta 1-pyrroline-5-carboxylate dehydrogenase: WN72_41480.
* (S)-1-Pyrroline-5-carboxylate => L-Glutamate. (S)-1-Pyrroline-5-carboxylate + NAD+ + 2 H2O <=> L-Glutamate + NADH + H+ (R00707, EC 1.2.1.88). Catalysed by RHH-type transcriptional regulator, proline utilization regulon repressor / proline dehydrogenase / delta 1-pyrroline-5-carboxylate dehydrogenase: WN72_41480.
* L-1-Pyrroline-3-hydroxy-5-carboxylate => Hydroxyproline. Hydroxyproline + NAD+ <=> L-1-Pyrroline-3-hydroxy-5-carboxylate + NADH + H+ (R03291, EC 1.5.1.2). Catalysed by pyrroline-5-carboxylate reductase: WN72_42420.
* L-1-Pyrroline-3-hydroxy-5-carboxylate => Hydroxyproline. Hydroxyproline + NADP+ <=> L-1-Pyrroline-3-hydroxy-5-carboxylate + NADPH + H+ (R03293, EC 1.5.1.2). Catalysed by pyrroline-5-carboxylate reductase: WN72_42420.
* L-4-Hydroxyglutamate semialdehyde => L-erythro-4-Hydroxyglutamate. L-erythro-4-Hydroxyglutamate + NADH + H+ <=> L-4-Hydroxyglutamate semialdehyde + NAD+ + H2O (R05051, EC 1.2.1.88). Catalysed by RHH-type transcriptional regulator, proline utilization regulon repressor / proline dehydrogenase / delta 1-pyrroline-5-carboxylate dehydrogenase: WN72_41480.
* L-erythro-4-Hydroxyglutamate => (4R)-4-Hydroxy-2-oxoglutarate. L-erythro-4-Hydroxyglutamate + 2-Oxoglutarate <=> (4R)-4-Hydroxy-2-oxoglutarate + L-Glutamate (R05052, EC 2.6.1.1). Catalysed by aspartate aminotransferase: WN72_42165.
* L-erythro-4-Hydroxyglutamate => (4R)-4-Hydroxy-2-oxoglutarate. D-Aspartate + (4R)-4-Hydroxy-2-oxoglutarate <=> Oxaloacetate + L-erythro-4-Hydroxyglutamate (R05053, EC 2.6.1.21). Catalysed by D-alanine transaminase: WN72_43160.
* L-1-Pyrroline-3-hydroxy-5-carboxylate => L-erythro-4-Hydroxyglutamate. L-1-Pyrroline-3-hydroxy-5-carboxylate + NAD+ + 2 H2O <=> L-erythro-4-Hydroxyglutamate + NADH + H+ (R04444, EC 1.2.1.88). Catalysed by RHH-type transcriptional regulator, proline utilization regulon repressor / proline dehydrogenase / delta 1-pyrroline-5-carboxylate dehydrogenase: WN72_41480.
* L-1-Pyrroline-3-hydroxy-5-carboxylate => L-erythro-4-Hydroxyglutamate. L-1-Pyrroline-3-hydroxy-5-carboxylate + NADP+ + 2 H2O <=> L-erythro-4-Hydroxyglutamate + NADPH + H+ (R04445, EC 1.2.1.88). Catalysed by RHH-type transcriptional regulator, proline utilization regulon repressor / proline dehydrogenase / delta 1-pyrroline-5-carboxylate dehydrogenase: WN72_41480.
* Peptide => L-Proline. Peptide + H2O <=> L-Proline + Peptide (R00135, EC 3.4.11.5). Catalysed by proline iminopeptidase: pip (WN72_38575).

Compounds on the reference map, across all species
Peptide; S-Adenosyl-L-methionine; Pyruvate; L-Glutamate; Glyoxylate; L-Arginine; L-Ornithine; Urea; Putrescine; L-Proline; Agmatine; Sarcosine; p-Coumaroyl-CoA; Creatine; Spermidine; 4-Aminobutanoate; Feruloyl-CoA; 5-Aminopentanoate; N-Carbamoylputrescine; L-Aspartate 4-semialdehyde; Nitric oxide; 4-Aminobutyraldehyde; Guanidinoacetate; Spermine; D-Proline; Creatinine; Homocarnosine; 1,3-Diaminopropane; 4-Guanidinobutanoate; N-Carbamoylsarcosine; 5-Amino-2-oxopentanoic acid; S-Adenosylmethioninamine; Hydroxyproline; L-Glutamate 5-semialdehyde; N-Acetyl-L-glutamate 5-semialdehyde; Nopaline; Phosphocreatine; N-Methylhydantoin; 4-Guanidinobutanal; N-Acetylputrescine; 4-Acetamidobutanoate; 4-Guanidinobutanamide; Phosphoguanidinoacetate; L-Glutamyl 5-phosphate; N2-Succinyl-L-arginine; Norspermidine; N2-Succinyl-L-ornithine; 1-Pyrroline-2-carboxylate; 5-Guanidino-2-oxopentanoate; (S)-1-Pyrroline-5-carboxylate; Octopine; L-1-Pyrroline-3-hydroxy-5-carboxylate; trans-3-Hydroxy-L-proline; N-Succinyl-L-glutamate; N-Succinyl-L-glutamate 5-semialdehyde; N(omega)-Hydroxyarginine; N4-Acetylaminobutanal; L-4-Hydroxyglutamate semialdehyde; L-Arginine phosphate; (4R)-4-Hydroxy-2-oxoglutarate; L-erythro-4-Hydroxyglutamate; Feruloylputrescine; gamma-L-Glutamylputrescine; gamma-Glutamyl-gamma-aminobutyraldehyde; 4-(L-gamma-Glutamylamino)butanoate; Carboxyspermidine; Carboxynorspermidine; p-Coumaroylputrescine; cis-3-Hydroxy-L-proline; N1-(3-Aminopropyl)agmatine; N1-[(S)-3-amino-3-carboxypropyl]agmatine

The pathway described above: Arginine and proline metabolism - Bradyrhizobium arachidis
KEGG pathway barh00330
Class: Metabolism > Amino acid metabolism

Modules complete in this genome
* Polyamine biosynthesis, arginine => ornithine => putrescine (M00134)
* Proline biosynthesis, glutamate => proline (M00015)
* Proline degradation, proline => glutamate (M00970)

Related pathways
* Citrate cycle (TCA cycle); Arginine biosynthesis; Alanine, aspartate and glutamate metabolism; Glycine, serine and threonine metabolism; Cysteine and methionine metabolism; Lysine degradation; beta-Alanine metabolism; D-Amino acid metabolism; Glutathione metabolism; Glyoxylate and dicarboxylate metabolism; Butanoate metabolism; Pantothenate and CoA biosynthesis
